N-acetylmuramate degradation in Allosaccharopolyspora coralli

Class: Amino-sugar metabolism. Proteins placed by automatic annotation (unreviewed entries).

Member: N-acetylmuramic acid 6-phosphate etherase (EC 4.2.1.126). Genes: murQ (GIY23_01440, A0A5Q3QC70)
  N-acetyl-D-muramate 6-phosphate + H2O = N-acetyl-D-glucosamine 6-phosphate + (R)-lactate [RHEA:26410]
